Organism: Rattus norvegicus (translated from human by orthology)

Regulation collected from pathway and interaction resources:
- Binding partners, no direction known: A0A8I5ZLP2 [HPRD, HuRI, IntAct, SPIKE; PMID 16189514, 25416956, 32296183, 17145710]; A0A8I6A629 [HPRD, SPIKE; PMID 16189514, 17145710]; A0A8I6GAS1 [HPRD, SPIKE; PMID 16189514, 17145710]; A6HIY5 [HPRD, SPIKE; PMID 16189514, 17145710]; A6IX01 [HuRI, IntAct; PMID 25416956, 32296183]; A6JK76 [HuRI, IntAct; PMID 25416956, 32296183]; D3ZNY7 [HuRI, IntAct; PMID 25416956, 32296183]; ENSRNOG00000068861 [HPRD, SPIKE; PMID 16189514, 17145710]; Gpaa1 [HPRD, SPIKE; PMID 16169070]; Klhl12 [HPRD, HuRI, IntAct, SPIKE; PMID 16189514, 25416956, 32296183]; Krtap10-1 [HuRI, IntAct; PMID 25416956, 32296183]; Krtap10-10l2 [HuRI, IntAct; PMID 25416956, 32296183]; Krtap10-1l1 [HuRI, IntAct; PMID 25416956, 32296183]; Krtap10-8l1 [HuRI, IntAct; PMID 25416956, 32296183]; Krtap10-9 [HuRI, IntAct; PMID 25416956, 32296183]; Ppia [HPRD, SPIKE; PMID 16189514, 17145710]; Ppia [HPRD, SPIKE; PMID 16189514, 17145710]; Psme3 [HuRI, IntAct; PMID 25416956, 32296183]; Rtn4 [HPRD, SPIKE; PMID 16169070]; Vac14 [HuRI, IntAct; PMID 25416956, 32296183]

Target: A0A8I5ZTB7
Identifier: A0A8I5ZTB7